# Toluene degradation (SMP0516052)

Organism: Veillonella atypica ACS-049-V-Sch6
Category: Metabolite Pathway / Metabolic
Propagated by homology from SMP0246278

## Description
Toluene degradation allows bacteria to use toluene, a common environmental pollutant, as both a carbon and energy source. Toluene enters the bacterial cell by passive diffusion due to its hydrophobic nature. Once within the cell, toluene undergoes a variety of enzymatic reactions. The first step is for the Gamma-Subunit of benzylsuccinate synthase to convert it into benzylsuccinate. This intermediate is then converted to Benzylsuccinyl-CoA by subunit of Benzylsuccinate CoA-transferases. Subsequently, Benzylsuccinyl-CoA undergoes a series of enzymatic reactions to form Benzoylsuccinyl-CoA, and finally benzoyl-CoA, which enters the benzoate degradation pathway, providing the bacteria with energy and carbon for growth and survival.

## Proteins
ATP synthase epsilon chain; 3-oxoacyl-[acyl-carrier-protein] reductase; acetyl-CoA C-acetyltransferase

## Genes in the diagram
HMPREF9321_0885, atpC, HMPREF9321_1790, menB, fabG, HMPREF9321_0473

## Compounds and other labels in the diagram
(Hydroxymethylphenyl)succinyl-CoA; Benzoyl-CoA; Benzoylsuccinyl-CoA; Coenzyme A; E-Phenylitaconyl-CoA; electron-transfer flavoprotein; Fumaric acid; Hydrogen Ion; NAD; NADH; Protein; Reduced electron-transfer flavoprotein; Succinate; Succinyl-CoA; Toluene; Water